Organism: Thellungiella parvula
Source: PlantRegMap
Method: promoter motif matches that lie in conserved elements or pass the FunTFBS conservation filter

Targets with a functional binding site (FunTFBS) (83):
Tp1g01340 Tp1g03050 Tp1g05350 Tp1g12360 Tp1g14430 Tp1g16060 Tp1g16450 Tp1g16870 Tp1g17490 Tp1g17730 Tp1g18190 Tp1g22380 Tp1g27200 Tp1g29280 Tp1g36650 Tp1g38270 Tp2g04520 Tp2g13940 Tp2g14550 Tp2g15800 Tp2g16080 Tp2g16520 Tp2g19360 Tp2g20620 Tp2g21460
Tp2g24350 Tp2g26500 Tp2g27730 Tp2g27740 Tp2g28030 Tp3g00060 Tp3g00560 Tp3g01740 Tp3g04970 Tp3g05910 Tp3g06480 Tp3g06850 Tp3g13650 Tp3g19170 Tp3g32990 Tp4g11270 Tp4g13150 Tp4g15910 Tp4g19940 Tp4g22020 Tp4g24860 Tp4g26240 Tp4g29800 Tp5g04080 Tp5g04810
Tp5g04910 Tp5g05990 Tp5g06100 Tp5g09480 Tp5g14500 Tp5g24190 Tp5g26870 Tp5g27260 Tp5g29250 Tp5g29260 Tp5g35170 Tp6g04260 Tp6g16500 Tp6g17320 Tp6g17980 Tp6g17990 Tp6g20090 Tp6g22900 Tp6g22910 Tp6g28120 Tp6g28380 Tp6g34370 Tp6g36160 Tp6g37650 Tp6g37660
Tp6g40490 Tp7g11520 Tp7g16360 Tp7g22830 Tp7g25370 Tp7g25690 Tp7g27950 Tp7g31730

Targets with a motif in a conserved element (450):
Tp5g32160, Tp3g08660, Tp3g02140, Tp1g00590, Tp1g27210, Tp1g07480, Tp1g03920, Tp6g38020, Tp1g16910, Tp5g34500, Tp4g02790, Tp6g19910, Tp3g16420, Tp5g00680, Tp6g38810, Tp4g19200, Tp1g09060, Tp5g12980, Tp3g16020, Tp5g04740, Tp4g20300, Tp6g40620, Tp1g36490, Tp2g30600, Tp3g13370,
Tp4g22300, Tp5g12190, Tp5g13430, Tp3g17280, Tp3g23320, Tp3g04790, Tp1g08330, Tp1g41460, Tp7g22120, Tp7g25030, Tp3g01660, Tp6g02290, Tp1g00540, Tp2g12680, Tp4g19590, Tp1g07780, Tp3g03250, Tp5g00630, Tp1g03770, Tp5g11240, Tp7g37130, Tp5g07040, Tp1g19270, Tp3g32240, Tp1g10700,
Tp6g22370, Tp5g04220, Tp3g10490, Tp4g14830, Tp2g30340, Tp7g20890, Tp6g34990, Tp7g19300, Tp1g29390, Tp3g30660, Tp4g15110, Tp6g34090, Tp5g00360, Tp3g20360, Tp3g13360, Tp5g25060, Tp3g02610, Tp3g08830, Tp4g21640, Tp1g37070, Tp6g02410, Tp4g19560, Tp3g07190, Tp1g02750, Tp6g07560,
Tp6g24230, Tp5g35530, Tp1g12390, Tp5g10140, Tp2g20720, Tp6g19600, Tp1g09420, Tp3g13620, Tp2g12370, Tp7g11500, Tp5g26190, Tp6g17520, Tp1g25130, Tp7g19990, Tp4g18370, Tp7g28720, Tp5g11810, Tp3g15800, Tp6g09730, Tp6g15120, Tp6g40310, Tp3g17420, Tp7g37220, Tp6g20700, Tp5g00150,
Tp4g27550, Tp1g33770, Tp7g16100, Tp3g02720, Tp5g34480, Tp3g03310, Tp6g28210, Tp5g12710, Tp3g00430, Tp5g08290, Tp2g18250, Tp6g08390, Tp7g28210, Tp6g18910, Tp1g00020, Tp6g26840, Tp5g26790, Tp5g00460, Tp1g27470, Tp4g13390, Tp3g15610, Tp1g10820, Tp1g02090, Tp7g19880, Tp4g28300,
Tp2g30370, Tp2g11240, Tp6g10940, Tp2g12390, Tp3g02710, Tp1g15000, Tp1g34200, Tp1g27680, Tp6g16870, Tp7g19210, Tp1g13220, Tp3g10440, Tp6g12400, Tp7g22220, Tp4g26140, Tp3g33550, Tp6g26980, Tp5g04150, Tp2g07110, Tp3g00410, Tp6g39170, Tp3g06370, Tp3g07710, Tp6g38960, Tp4g22080,
Tp1g01710, Tp1g23400, Tp6g15530, Tp6g02850, Tp6g27770, Tp1g28550, Tp1g04610, Tp5g28380, Tp7g04360, Tp7g13990, Tp7g30180, Tp7g28810, Tp1g35630, Tp5g15650, Tp4g29780, Tp6g24710, Tp2g28510, Tp2g04470, Tp3g18030, Tp2g29450, Tp4g21070, Tp2g21240, Tp1g00090, Tp5g03060, Tp4g24890,
Tp2g08310, Tp6g23760, Tp2g24270, Tp6g03020, Tp3g06870, Tp7g24700, Tp5g31290, Tp1g13360, Tp3g01270, Tp6g41030, Tp3g13460, Tp7g23580, Tp1g30140, Tp3g03340, Tp5g14550, Tp3g01070, Tp4g15940, Tp3g17880, Tp6g31760, Tp5g35980, Tp6g15460, Tp7g21400, Tp5g24300, Tp4g14020, Tp1g07460,
Tp5g28270, Tp3g00180, Tp4g02090, Tp4g24850, Tp1g16900, Tp3g33480, Tp7g35550, Tp5g28490, Tp6g25330, Tp5g35950, Tp7g22440, Tp5g35220, Tp2g27710, Tp4g27350, Tp1g16400, Tp6g40910, Tp7g16870, Tp6g37050, Tp6g04800, Tp1g21790, Tp6g40790, Tp4g21260, Tp3g10680, Tp7g25610, Tp1g39900,
Tp6g27270, Tp5g12890, Tp3g00030, Tp1g16660, Tp5g12670, Tp1g28240, Tp5g29890, Tp5g00060, Tp6g19390, Tp6g26600, Tp3g15150, Tp3g03710, Tp5g33720, Tp1g36630, Tp1g23420, Tp7g29750, Tp3g19320, Tp7g35120, Tp2g12120, Tp4g17690, Tp6g35720, Tp6g12970, Tp7g32200, Tp7g33480, Tp2g25830,
Tp4g21250, Tp6g35140, Tp5g25200, Tp3g07250, Tp6g40800, Tp6g39450, Tp7g24230, Tp6g24200, Tp5g04620, Tp6g03920, Tp1g07360, Tp6g01660, Tp1g41050, Tp6g36490, Tp7g06570, Tp1g36310, Tp6g38190, Tp3g13490, Tp6g40460, Tp6g27940, Tp7g36160, Tp6g38110, Tp7g10920, Tp1g26740, Tp1g19140,
Tp7g22230, Tp6g39120, Tp6g18640, Tp3g09420, Tp4g20000, Tp1g28510, Tp6g33240, Tp1g23410, Tp3g11900, Tp7g31260, Tp7g30410, Tp5g34090, Tp1g26320, Tp3g21120, Tp3g07800, Tp4g23820, Tp5g07940, Tp3g31530, Tp6g29230, Tp4g15890, Tp3g01340, Tp3g25380, Tp2g05090, Tp7g28270, Tp3g05220,
Tp2g27310, Tp6g23520, Tp5g33270, Tp3g00820, Tp1g18280, Tp6g23270, Tp2g30620, Tp4g15950, Tp3g31520, Tp6g38180, Tp5g10260, Tp5g08470, Tp3g04880, Tp3g33570, Tp5g28650, Tp7g26420, Tp3g03220, Tp7g31070, Tp1g11030, Tp6g03350, Tp3g21420, Tp1g27100, Tp3g24610, Tp7g17900, Tp3g17320,
Tp3g15750, Tp6g27470, Tp3g28220, Tp4g23870, Tp6g14600, Tp5g08380, Tp5g17930, Tp6g25300, Tp7g35280, Tp6g21510, Tp5g13290, Tp6g35640, Tp3g15510, Tp1g14870, Tp4g17910, Tp1g02850, Tp3g33100, Tp5g25260, Tp5g34250, Tp6g31810, Tp3g06840, Tp4g04680, Tp5g30760, Tp2g12400, Tp6g33770,
Tp4g29050, Tp1g14210, Tp7g31350, Tp5g24170, Tp7g23720, Tp7g25060, Tp6g33940, Tp6g25360, Tp3g19340, Tp7g30820, Tp5g00030, Tp5g00420, Tp6g37210, Tp3g17170, Tp1g41480, Tp5g26500, Tp1g27980, Tp7g32480, Tp7g35880, Tp4g21150, Tp7g14360, Tp1g00790, Tp7g33700, Tp7g16790, Tp7g22400,
Tp1g04680, Tp6g16390, Tp6g34540, Tp7g14330, Tp4g01040, Tp5g07550, Tp2g08590, Tp6g17690, Tp3g24490, Tp3g22710, Tp4g04310, Tp6g38690, Tp1g10070, Tp2g24830, Tp6g25120, Tp2g16770, Tp6g26120, Tp6g31040, Tp1g38150, Tp6g14630, Tp5g11730, Tp7g05120, Tp5g06080, Tp4g21490, Tp6g35760,
Tp6g33950, Tp5g28750, Tp1g19260, Tp1g19030, Tp7g12110, Tp6g25040, Tp1g37290, Tp5g16230, Tp1g02760, Tp3g07960, Tp6g34350, Tp5g08530, Tp6g23050, Tp3g07010, Tp6g23260, Tp1g23640, Tp6g19710, Tp6g17150, Tp6g31750, Tp6g30990, Tp6g38100, Tp6g32590, Tp5g29140, Tp2g27800, Tp6g37320,
Tp4g00780, Tp1g20400, Tp7g01520, Tp3g28570, Tp6g08980, Tp2g29150, Tp5g34590, Tp2g30140, Tp1g08320, Tp1g28360, Tp4g16190, Tp4g18380, Tp1g39320, Tp6g17700, Tp2g30400, Tp3g04100, Tp1g07060, Tp3g21780, Tp5g36040, Tp6g19900, Tp5g06990, Tp3g18320, Tp6g08030, Tp5g33780, Tp5g12900

Regulon: Tp1g11220 targets
